Histidine metabolism - Abrus precatorius (Indian licorice)
KEGG pathway aprc00340
Organism: Abrus precatorius (Indian licorice) (Eukaryotes > Plants > Eudicots > Pea family)
Derived from the reference map by orthology, which does not show that the pathway is active here.
Class: Metabolism > Amino acid metabolism

Histidine biosynthesis, PRPP => histidine (module M00026, complete in this genome)
1. 5-Phospho-alpha-D-ribose 1-diphosphate <=> 1-(5-Phospho-D-ribosyl)-ATP. 1-(5-Phospho-D-ribosyl)-ATP + Diphosphate <=> ATP + 5-Phospho-alpha-D-ribose 1-diphosphate (R01071, EC 2.4.2.17). Catalysed by ATP phosphoribosyltransferase: 113853124.
2. 1-(5-Phospho-D-ribosyl)-ATP => Phosphoribosyl-AMP. 1-(5-Phospho-D-ribosyl)-ATP + H2O <=> Phosphoribosyl-AMP + Diphosphate (R04035, EC 3.6.1.31). Catalysed by phosphoribosyl-AMP cyclohydrolase / phosphoribosyl-ATP pyrophosphohydrolase: 113863087.
3. Phosphoribosyl-AMP => 5-(5-Phospho-D-ribosylaminoformimino)-1-(5-phosphoribosyl)-imidazole-4-carboxamide. Phosphoribosyl-AMP + H2O <=> 5-(5-Phospho-D-ribosylaminoformimino)-1-(5-phosphoribosyl)-imidazole-4-carboxamide (R04037, EC 3.5.4.19). Catalysed by phosphoribosyl-AMP cyclohydrolase / phosphoribosyl-ATP pyrophosphohydrolase: 113863087.
4. 5-(5-Phospho-D-ribosylaminoformimino)-1-(5-phosphoribosyl)-imidazole-4-carboxamide <=> N-(5'-Phospho-D-1'-ribulosylformimino)-5-amino-1-(5''-phospho-D-ribosyl)-4-imidazolecarboxamide (R04640, EC 5.3.1.16). Catalysed by phosphoribosylformimino-5-aminoimidazole carboxamide ribotide isomerase: 113872814.
5. N-(5'-Phospho-D-1'-ribulosylformimino)-5-amino-1-(5''-phospho-D-ribosyl)-4-imidazolecarboxamide => D-erythro-1-(Imidazol-4-yl)glycerol 3-phosphate. N-(5'-Phospho-D-1'-ribulosylformimino)-5-amino-1-(5''-phospho-D-ribosyl)-4-imidazolecarboxamide + L-Glutamine <=> D-erythro-1-(Imidazol-4-yl)glycerol 3-phosphate + 1-(5'-Phosphoribosyl)-5-amino-4-imidazolecarboxamide + L-Glutamate (R04558, EC 4.3.2.10). Catalysed by imidazole glycerol-phosphate synthase: 113854570.
6. D-erythro-1-(Imidazol-4-yl)glycerol 3-phosphate => 3-(Imidazol-4-yl)-2-oxopropyl phosphate. D-erythro-1-(Imidazol-4-yl)glycerol 3-phosphate <=> 3-(Imidazol-4-yl)-2-oxopropyl phosphate + H2O (R03457, EC 4.2.1.19). Catalysed by imidazoleglycerol-phosphate dehydratase: 113870777.
7. 3-(Imidazol-4-yl)-2-oxopropyl phosphate <=> L-Histidinol phosphate. L-Histidinol phosphate + 2-Oxoglutarate <=> 3-(Imidazol-4-yl)-2-oxopropyl phosphate + L-Glutamate (R03243, EC 2.6.1.9). Catalysed by histidinol-phosphate aminotransferase: 113858407.
8. L-Histidinol phosphate => L-Histidinol. L-Histidinol phosphate + H2O <=> L-Histidinol + Orthophosphate (R03013, EC 3.1.3.15). Catalysed by inositol-phosphate phosphatase / L-galactose 1-phosphate phosphatase / histidinol-phosphatase: 113864744.
9. L-Histidinol => L-Histidinal. L-Histidinol + NAD+ <=> L-Histidinal + NADH + H+ (R03012, EC 1.1.1.23). Catalysed by histidinol dehydrogenase: 113846523, 113857441.
10. L-Histidinal => L-Histidine. L-Histidinal + H2O + NAD+ <=> L-Histidine + NADH + H+ (R01163, EC 1.1.1.23). Catalysed by histidinol dehydrogenase: 113846523, 113857441.

Further reactions
- Imidazole-4-acetaldehyde => Imidazole-4-acetate. Imidazole-4-acetaldehyde + NAD+ + H2O <=> Imidazole-4-acetate + NADH + H+ (R04065, EC 1.2.1.3). Catalysed by aldehyde dehydrogenase (NAD+): 113846165, 113849627, 113852533, 113853137, 113854044, 113857715, 113858445, 113865157, 113868887; aldehyde dehydrogenase family 7 member A1: 113866383.
- Carnosine => beta-Alanyl-N(pi)-methyl-L-histidine. S-Adenosyl-L-methionine + Carnosine <=> S-Adenosyl-L-homocysteine + beta-Alanyl-N(pi)-methyl-L-histidine (R02144, EC 2.1.1.22). Catalysed by carnosine N-methyltransferase: 113855709.

Modules complete in this genome
- Histidine biosynthesis, PRPP => histidine (M00026)
